Organism: Paracoccus shanxieyensis. Proteins placed by automatic annotation (unreviewed entries).

Sub-pathway: 1-deoxy-D-xylulose 5-phosphate from D-glyceraldehyde 3-phosphate and pyruvate
Step 1 of 1: 1-deoxy-D-xylulose-5-phosphate synthase (EC 2.2.1.7). Genes: dxs (GL284_00670, A0A6L6IWP9)
  D-glyceraldehyde 3-phosphate + pyruvate + H(+) = 1-deoxy-D-xylulose 5-phosphate + CO2 [RHEA:12605]

Pathway: 1-deoxy-D-xylulose 5-phosphate biosynthesis (metabolic intermediate biosynthesis) in Paracoccus shanxieyensis.
